A KEGG organism pathway
Organism: Lacinutrix venerupis (Prokaryotes > Bacteria > Bacteroidota > Lacinutrix)
Projected from a reference pathway through KEGG orthologs, so not all of it need apply to this organism.

[Reaction sequence 1 (genes listed for only part of it)]
1) Malonyl-[acyl-carrier protein] => Malonyl-[acp] methyl ester. Reaction R09543. No gene is listed for this step.
2) Malonyl-[acp] methyl ester => 3-Ketoglutaryl-[acp] methyl ester. Malonyl-[acp] methyl ester + Malonyl-[acyl-carrier protein] <=> 3-Ketoglutaryl-[acp] methyl ester + CO2 + Acyl-carrier protein (R10115, EC 2.3.1.179). Catalysed by 3-oxoacyl-[acyl-carrier-protein] synthase II: BWR22_00480.
3) 3-Ketoglutaryl-[acp] methyl ester => 3-Hydroxyglutaryl-[acp] methyl ester. 3-Ketoglutaryl-[acp] methyl ester + NADPH + H+ <=> 3-Hydroxyglutaryl-[acp] methyl ester + NADP+ (R10116, EC 1.1.1.100). Catalysed by 3-oxoacyl-[acyl-carrier protein] reductase: BWR22_08020, BWR22_13185, BWR22_11830, BWR22_11990, BWR22_07650.
4) 3-Hydroxyglutaryl-[acp] methyl ester => Enoylglutaryl-[acp] methyl ester. Reaction R10117. No gene is listed for this step.
5) Enoylglutaryl-[acp] methyl ester => Glutaryl-[acp] methyl ester. Enoylglutaryl-[acp] methyl ester + NADPH + H+ <=> Glutaryl-[acp] methyl ester + NADP+ (R10118, EC 1.3.1.10). Catalysed by enoyl-[acyl-carrier protein] reductase I: BWR22_10065.
6) Glutaryl-[acp] methyl ester => 3-Ketopimeloyl-[acp] methyl ester. Glutaryl-[acp] methyl ester + Malonyl-[acyl-carrier protein] <=> 3-Ketopimeloyl-[acp] methyl ester + CO2 + Acyl-carrier protein (R10119, EC 2.3.1.179). Catalysed by 3-oxoacyl-[acyl-carrier-protein] synthase II: BWR22_00480.
7) 3-Ketopimeloyl-[acp] methyl ester => 3-Hydroxypimeloyl-[acp] methyl ester. 3-Ketopimeloyl-[acp] methyl ester + NADPH + H+ <=> 3-Hydroxypimeloyl-[acp] methyl ester + NADP+ (R10120, EC 1.1.1.100). Catalysed by 3-oxoacyl-[acyl-carrier protein] reductase: BWR22_08020, BWR22_13185, BWR22_11830, BWR22_11990, BWR22_07650.
8) 3-Hydroxypimeloyl-[acp] methyl ester => Enoylpimeloyl-[acp] methyl ester. Reaction R10121. No gene is listed for this step.
9) Enoylpimeloyl-[acp] methyl ester => Pimeloyl-[acyl-carrier protein] methyl ester. Enoylpimeloyl-[acp] methyl ester + NADPH + H+ <=> Pimeloyl-[acyl-carrier protein] methyl ester + NADP+ (R10122, EC 1.3.1.10). Catalysed by enoyl-[acyl-carrier protein] reductase I: BWR22_10065.
10) Pimeloyl-[acyl-carrier protein] methyl ester => Pimeloyl-[acyl-carrier protein]. Reaction R09725. No gene is listed for this step.

[Further reactions]
Biotin => Biotinyl-5'-AMP. ATP + Biotin <=> Diphosphate + Biotinyl-5'-AMP (R01074, EC 6.3.4.15). Catalysed by BirA family transcriptional regulator, biotin operon repressor / biotin---[acetyl-CoA-carboxylase] ligase: BWR22_06015.
Biotinyl-5'-AMP => Holo-[carboxylase]. Biotinyl-5'-AMP + Apo-[carboxylase] <=> AMP + Holo-[carboxylase] (R05145, EC 6.3.4.15). Catalysed by BirA family transcriptional regulator, biotin operon repressor / biotin---[acetyl-CoA-carboxylase] ligase: BWR22_06015.

This pathway is Biotin metabolism - Lacinutrix venerupis.
KEGG pathway lvn00780
Class: Metabolism > Metabolism of cofactors and vitamins
